Organism: Limimaricola cinnabarinus. Proteins placed by automatic annotation (unreviewed entries).

Member: dTDP-4-dehydrorhamnose 3,5-epimerase (EC 5.1.3.13). Genes: rfbC (CJ301_14570, A0A2G1MDH6)
  dTDP-4-dehydro-6-deoxy-alpha-D-glucose = dTDP-4-dehydro-beta-L-rhamnose [RHEA:16969]
Member: dTDP-4-dehydrorhamnose reductase (EC 1.1.1.133). Genes: rfbD (CJ301_14575, A0A2G1MDK5)
  dTDP-beta-L-rhamnose + NADP(+) = dTDP-4-dehydro-beta-L-rhamnose + NADPH + H(+) [RHEA:21796]

Pathway: dTDP-L-rhamnose biosynthesis (carbohydrate biosynthesis) in Limimaricola cinnabarinus.
